Carbohydrate-active enzymes of one genome, by CAZy family (locus or protein name [GenBank protein]).
Glycoside Hydrolases (GH) in 69 proteins; GlycosylTransferases (GT) in 52 proteins; Polysaccharide Lyases (PL) in 5 proteins; Carbohydrate Esterases (CE) in 5 proteins; Auxiliary Activitys (AA) in 1 proteins; Carbohydrate-Binding Modules (CBM) in 17 proteins

GH1 (9): SAMN05216168_1397 [SKC11937.1]; SAMN05216168_4955 [SKC22968.1]; SAMN05216168_2193 [SKC16456.1]; SAMN05216168_2303 [SKC16997.1]; SAMN05216168_4956 [SKC22970.1]; SAMN05216168_2483 [SKC17633.1]; SAMN05216168_3146 [SKC20298.1]; SAMN05216168_4931 [SKC22935.1]; SAMN05216168_3011 [SKC19725.1]
GH2 (2): SAMN05216168_0050 [SKB99389.1]; SAMN05216168_0707 [SKC06348.1]
GH3 (3): SAMN05216168_4580 [SKC22545.1]; SAMN05216168_4377 [SKC22342.1]; SAMN05216168_3155 [SKC20334.1]
GH4 (3): SAMN05216168_2435 [SKC17464.1]; SAMN05216168_2780 [SKC18862.1]; SAMN05216168_1382 [SKC11851.1]
GH8 (3): SAMN05216168_1594 [SKC13068.1]; SAMN05216168_2270 [SKC16847.1]; SAMN05216168_1586 [SKC13000.1]
GH13 (4): SAMN05216168_4304 [SKC22255.1]; SAMN05216168_1541 [SKC12767.1]; SAMN05216168_4117 [SKC22031.1]; SAMN05216168_0781 [SKC07108.1]
GH18+CBM5 (1): SAMN05216168_0125 [SKB99984.1]
GH18+CBM73 (1): SAMN05216168_1011 [SKC09026.1]
GH20 (1): SAMN05216168_5059 [SKC23099.1]
GH23 (4): SAMN05216168_0555 [SKC04756.1]; SAMN05216168_2751 [SKC18793.1]; SAMN05216168_2142 [SKC16264.1]; SAMN05216168_3564 [SKC21376.1]
GH23+CBM50+CBM50 (1): SAMN05216168_0353 [SKC02636.1]
GH24 (4): SAMN05216168_5347 [SKC23405.1]; SAMN05216168_0751 [SKC06752.1]; SAMN05216168_2695 [SKC18563.1]; SAMN05216168_4524 [SKC22489.1]
GH28 (1): SAMN05216168_3723 [SKC21613.1]
GH31 (2): SAMN05216168_1445 [SKC12162.1]; SAMN05216168_4926 [SKC22929.1]
GH32 (1): SAMN05216168_2562 [SKC18000.1]
GH33 (1): neuraminidase [SKC22119.1]
GH37 (2): SAMN05216168_1609 [SKC13158.1]; SAMN05216168_3567 [SKC21384.1]
GH42 (1): SAMN05216168_3176 [SKC20397.1]
GH43 (1): SAMN05216168_0450 [SKC03701.1]
GH53 (1): SAMN05216168_3175 [SKC20395.1]
GH73 (2): SAMN05216168_2591 [SKC18157.1]; SAMN05216168_4610 [SKC22573.1]
GH77 (1): SAMN05216168_1712 [SKC13757.1]
GH88 (1): SAMN05216168_2066 [SKC15890.1]
GH102 (1): SAMN05216168_2331 [SKC17121.1]
GH103 (1): SAMN05216168_2500 [SKC17754.1]
GH105 (1): SAMN05216168_3466 [SKC21166.1]
GH127 (1): SAMN05216168_0269 [SKC01762.1]
GH154 (1): SAMN05216168_2064 [SKC15864.1]
GH186 (2): SAMN05216168_4642 [SKC22605.1]; SAMN05216168_3902 [SKC21786.1]
GHnc (4): SAMN05216168_0121 [SKB99957.1]; SAMN05216168_1387 [SKC11876.1]; SAMN05216168_1542 [SKC12774.1]; SAMN05216168_4590 [SKC22555.1]
GT2 (12): SAMN05216168_4038 [SKC21939.1]; SAMN05216168_1582 [SKC12971.1]; SAMN05216168_3216 [SKC20534.1]; SAMN05216168_3220 [SKC20544.1]; SAMN05216168_4641 [SKC22604.1]; SAMN05216168_1656 [SKC13428.1]; SAMN05216168_3248 [SKC20604.1]; SAMN05216168_2366 [SKC17230.1]; SAMN05216168_1518 [SKC12635.1]; SAMN05216168_1592 [SKC13052.1]; SAMN05216168_1504 [SKC12556.1]; SAMN05216168_2276 [SKC16874.1]
GT2+GT2 (1): SAMN05216168_3412 [SKC21013.1]
GT2+GT4 (1): SAMN05216168_3411 [SKC21011.1]
GT4 (6): SAMN05216168_3231 [SKC20562.1]; SAMN05216168_1511 [SKC12599.1]; SAMN05216168_1507 [SKC12578.1]; SAMN05216168_3225 [SKC20550.1]; SAMN05216168_1508 [SKC12581.1]; SAMN05216168_1506 [SKC12574.1]
GT5 (1): SAMN05216168_1704 [SKC13708.1]
GT8 (1): SAMN05216168_0175 [SKC00841.1]
GT9 (4): SAMN05216168_1514 [SKC12611.1]; SAMN05216168_4402 [SKC22369.1]; SAMN05216168_1512 [SKC12604.1]; SAMN05216168_1513 [SKC12608.1]
GT19 (1): SAMN05216168_0386 [SKC03010.1]
GT20 (1): SAMN05216168_3447 [SKC21103.1]
GT26 (1): SAMN05216168_1179 [SKC10468.1]
GT28 (1): SAMN05216168_0470 [SKC03871.1]
GT30 (1): SAMN05216168_1505 [SKC12568.1]
GT35 (2): SAMN05216168_1711 [SKC13750.1]; SAMN05216168_1705 [SKC13713.1]
GT51 (4): SAMN05216168_1730 [SKC14156.1]; SAMN05216168_0419 [SKC03373.1]; SAMN05216168_1891 [SKC14890.1]; SAMN05216168_2783 [SKC18872.1]
GT52 (1): SAMN05216168_3246 [SKC20600.1]
GT56 (1): SAMN05216168_1181 [SKC10499.1]
GT81 (1): SAMN05216168_3336 [SKC20843.1]
GT83 (1): SAMN05216168_1659 [SKC13442.1]
GT84+GH189+GH94 (1): SAMN05216168_4271 [SKC22219.1]
GT111 (1): SAMN05216168_3249 [SKC20605.1]
GT119 (2): SAMN05216168_0471 [SKC03882.1]; SAMN05216168_5098 [SKC23142.1]
GT120 (1): SAMN05216168_1180 [SKC10477.1]
GT121 (1): SAMN05216168_1510 [SKC12593.1]
GTnc (4): SAMN05216168_4037 [SKC21938.1]; SAMN05216168_1509 [SKC12587.1]; SAMN05216168_3218 [SKC20538.1]; SAMN05216168_3242 [SKC20590.1]
PL2 (1): SAMN05216168_5251 [SKC23303.1]
PL5 (1): SAMN05216168_4042 [SKC21944.1]
PL9 (1): SAMN05216168_1350 [SKC11636.1]
PL22 (2): SAMN05216168_2288 [SKC16929.1]; SAMN05216168_2292 [SKC16950.1]
CE4 (1): SAMN05216168_4715 [SKC22674.1]
CE8 (2): SAMN05216168_4988 [SKC23013.1]; SAMN05216168_2108 [SKC16102.1]
CE9 (1): SAMN05216168_5065 [SKC23106.1]
CE11 (1): SAMN05216168_0464 [SKC03828.1]
AA10+CBM5 (1): SAMN05216168_0124 [SKB99977.1]
CBM5+CBM73+GH19 (1): SAMN05216168_3909 [SKC21792.1]
CBM12 (1): SAMN05216168_2120 [SKC16157.1]
CBM34+GH13 (1): SAMN05216168_0138 [SKC00113.1]
CBM48+GH13 (3): SAMN05216168_1702 [SKC13695.1]; SAMN05216168_4118 [SKC22032.1]; SAMN05216168_4116 [SKC22029.1]
CBM50 (4): SAMN05216168_2354 [SKC17208.1]; SAMN05216168_3487 [SKC21215.1]; SAMN05216168_2210 [SKC16519.1]; SAMN05216168_0906 [SKC08081.1]
CBM73 (1): SAMN05216168_2636 [SKC18312.1]
CBMnc+GH13 (1): SAMN05216168_1701 [SKC13670.1]

Together, these records describe Kosakonia oryzae D4.